One subsystem of AGORA2 Leptotrichia goodfellowii F0264, a genome-scale metabolic model of Leptotrichia goodfellowii F0264, version 2.01: 18 reactions and 4 genes.
Reactions are grouped by the subsystem they have in other AGORA2 strains.

1. Hydrolysis of L-alanyl-L-aspartate, EC 3.4.11.23
   L-alanyl-L-aspartate + H2O <=> L-alanine + L-aspartate  (cytoplasm)
   Genes: HMPREF0554_RS07105 or HMPREF0554_RS01180 or HMPREF0554_RS01905 or HMPREF0554_RS01370

2. Hydrolysis of L-alanyl-L-glutamine, EC 3.4.11.23
   L-alanyl-L-glutamine + H2O <=> L-alanine + L-glutamine  (cytoplasm)
   Genes: HMPREF0554_RS07105 or HMPREF0554_RS01180 or HMPREF0554_RS01370 or HMPREF0554_RS01905

3. Hydrolysis of L-alanyl-L-glutamate, EC 3.4.11.23
   L-alanyl-L-glutamate + H2O <=> L-alanine + L-glutamate  (cytoplasm)
   Genes: HMPREF0554_RS07105 or HMPREF0554_RS01180 or HMPREF0554_RS01905 or HMPREF0554_RS01370

4. Hydrolysis of L-alanylglycine, EC 3.4.11.23
   L-alanylglycine + H2O <=> L-alanine + Glycine  (cytoplasm)
   Genes: HMPREF0554_RS07105 or HMPREF0554_RS01180 or HMPREF0554_RS01370 or HMPREF0554_RS01905

5. Hydrolysis of L-alanyl-L-histidine, EC 3.4.11.23
   L-alanyl-L-histidine + H2O <=> L-alanine + L-histidine  (cytoplasm)
   Genes: HMPREF0554_RS07105 or HMPREF0554_RS01180 or HMPREF0554_RS01905 or HMPREF0554_RS01370

6. Hydrolysis of L-alanyl-L-leucine, EC 3.4.11.23
   L-alanyl-L-leucine + H2O <=> L-alanine + L-leucine  (cytoplasm)
   Genes: HMPREF0554_RS07105 or HMPREF0554_RS01180 or HMPREF0554_RS01370 or HMPREF0554_RS01905

7. Hydrolysis of L-alanyl-L-threonine, EC 3.4.11.23
   L-alanyl-L-threonine + H2O <=> L-alanine + L-threonine  (cytoplasm)
   Genes: HMPREF0554_RS07105 or HMPREF0554_RS01180 or HMPREF0554_RS01370 or HMPREF0554_RS01905

8. Hydrolysis of L-methionyl-L-alanine, EC 3.4.11.23
   H2O + L-methionyl-L-alanine <=> L-alanine + L-methionine  (cytoplasm)
   Genes: HMPREF0554_RS07105 or HMPREF0554_RS01180 or HMPREF0554_RS01370 or HMPREF0554_RS01905

9. Hydrolysis of Glycyl-L-methionine, EC 3.4.11.23
   Glycyl-L-methionine + H2O <=> Glycine + L-methionine  (cytoplasm)
   Genes: HMPREF0554_RS07105 or HMPREF0554_RS01180 or HMPREF0554_RS01905 or HMPREF0554_RS01370

10. Hydrolysis of Glycyl-L-asparagine, EC 3.4.11.23
   Glycyl-L-asparagine + H2O <=> L-asparagine + Glycine  (cytoplasm)
   Genes: HMPREF0554_RS07105 or HMPREF0554_RS01180 or HMPREF0554_RS01370 or HMPREF0554_RS01905

11. Hydrolysis of Glycyl-L-aspartate, EC 3.4.11.23
   Glycyl-L-aspartate + H2O <=> L-aspartate + Glycine  (cytoplasm)
   Genes: HMPREF0554_RS07105 or HMPREF0554_RS01180 or HMPREF0554_RS01370 or HMPREF0554_RS01905

12. Hydrolysis of Glycyl-L-glutamine, EC 3.4.11.23
   Glycyl-L-glutamine + H2O <=> L-glutamine + Glycine  (cytoplasm)
   Genes: HMPREF0554_RS07105 or HMPREF0554_RS01180 or HMPREF0554_RS01905 or HMPREF0554_RS01370

13. Hydrolysis of Glycyl-L-glutamate, EC 3.4.11.23
   Glycyl-L-glutamate + H2O <=> L-glutamate + Glycine  (cytoplasm)
   Genes: HMPREF0554_RS07105 or HMPREF0554_RS01180 or HMPREF0554_RS01905 or HMPREF0554_RS01370

14. Hydrolysis of Glycylleucine, EC 3.4.11.2
   Glycylleucine + H2O <=> Glycine + L-leucine  (cytoplasm)
   Genes: HMPREF0554_RS07105 or HMPREF0554_RS01180 or HMPREF0554_RS01905 or HMPREF0554_RS01370

15. Hydrolysis of Glycylphenylalanine, EC 3.4.11.2
   Glycylphenylalanine + H2O <=> Glycine + L-phenylalanine  (cytoplasm)
   Genes: HMPREF0554_RS07105 or HMPREF0554_RS01180 or HMPREF0554_RS01905 or HMPREF0554_RS01370

16. Hydrolysis of Prolylglycine, EC 3.4.13.18
   Glycylproline + H2O <=> Glycine + L-proline  (cytoplasm)
   Genes: HMPREF0554_RS07105 or HMPREF0554_RS01180 or HMPREF0554_RS01370 or HMPREF0554_RS01905

17. Hydrolysis of Glycyl-L-tyrosine, EC 3.4.11.23
   Glycyl-L-tyrosine + H2O <=> Glycine + L-tyrosine  (cytoplasm)
   Genes: HMPREF0554_RS07105 or HMPREF0554_RS01180 or HMPREF0554_RS01905 or HMPREF0554_RS01370

18. Gly-Cys aminopeptidase
   Gly-Cys + H2O => L-cysteine + Glycine  (cytoplasm)
   Genes: HMPREF0554_RS07105 or HMPREF0554_RS01180 or HMPREF0554_RS01905 or HMPREF0554_RS01370

Genes: HMPREF0554_RS07105, HMPREF0554_RS01180, HMPREF0554_RS01905, HMPREF0554_RS01370

Subsystem: Peptide metabolism